Protein glycosylation in Williopsis jadinii

Class: Protein modification. Proteins placed by automatic annotation (unreviewed entries).

Member: UDP-N-acetylglucosamine--dolichyl-phosphate N-acetylglucosaminephosphotransferase (EC 2.7.8.15). Genes: CYBJADRAFT_128930 (A0A0H5C2Q2)
  a di-trans,poly-cis-dolichyl phosphate + UDP-N-acetyl-alpha-D-glucosamine = an N-acetyl-alpha-D-glucosaminyl-diphospho-di-trans,poly-cis-dolichol + UMP [RHEA:13289]
Member: chitobiosyldiphosphodolichol beta-mannosyltransferase (EC 2.4.1.142). Genes: CYBJADRAFT_56915 (A0A1E4RU88), CYBJADRAFT_164821 (A0A1E4RUM5)
  an N,N'-diacetylchitobiosyl-diphospho-di-trans,poly-cis-dolichol + GDP-alpha-D-mannose = a beta-D-Man-(1->4)-beta-D-GlcNAc-(1->4)-alpha-D-GlcNAc-diphospho-di-trans,poly-cis-dolichol + GDP + H(+) [RHEA:13865]
Member: dolichyldiphosphatase (EC 3.6.1.43). Genes: CYBJADRAFT_121373 (A0A0H5CAH7)
  a di-trans,poly-cis-dolichyl diphosphate + H2O = a di-trans,poly-cis-dolichyl phosphate + phosphate + H(+) [RHEA:14385]
Member: dolichyl-phosphate-mannose--protein mannosyltransferase (EC 2.4.1.109). Genes: CYBJADRAFT_168795 (A0A1E4RXV7), CYBJADRAFT_168398 (A0A1E4S0A1), CYBJADRAFT_167154 (A0A1E4S4P2)
  a di-trans,poly-cis-dolichyl beta-D-mannosyl phosphate + L-seryl-[protein] = 3-O-(alpha-D-mannosyl)-L-seryl-[protein] + a di-trans,poly-cis-dolichyl phosphate + H(+) [RHEA:17377]
  a di-trans,poly-cis-dolichyl beta-D-mannosyl phosphate + L-threonyl-[protein] = 3-O-(alpha-D-mannosyl)-L-threonyl-[protein] + a di-trans,poly-cis-dolichyl phosphate + H(+) [RHEA:53396]
Member: dolichyl-phosphate beta-D-mannosyltransferase (EC 2.4.1.83). Genes: CYBJADRAFT_165850 (A0A0H5CB38)
  a di-trans,poly-cis-dolichyl phosphate + GDP-alpha-D-mannose = a di-trans,poly-cis-dolichyl beta-D-mannosyl phosphate + GDP [RHEA:21184]
Member: dolichyl-diphosphooligosaccharide--protein glycotransferase (EC 2.4.99.18). Genes: CYBJADRAFT_168937 (A0A1E4RX89)
  a di-trans,poly-cis-dolichyl diphosphooligosaccharide + L-asparaginyl-[protein] = N(4)-(oligosaccharide-(1->4)-N-acetyl-beta-D-glucosaminyl-(1->4)-N-acetyl-beta-D-glucosaminyl)-L-asparaginyl-[protein] + a di-trans,poly-cis-dolichyl diphosphate + H(+) [RHEA:22980]
Member: GDP-Man:Man2GlcNAc2-PP-dolichol alpha-1,6-mannosyltransferase (EC 2.4.1.257); GDP-Man:Man1GlcNAc2-PP-dolichol alpha-1,3-mannosyltransferase (EC 2.4.1.132). Genes: CYBJADRAFT_133751 (A0A1E4S8W3)
  an alpha-D-Man-(1->3)-beta-D-Man-(1->4)-beta-D-GlcNAc-(1->4)-alpha-D-GlcNAc-diphospho-di-trans,poly-cis-dolichol + GDP-alpha-D-mannose = an alpha-D-Man-(1->3)-[alpha-D-Man-(1->6)]-beta-D-Man-(1->4)-beta-D-GlcNAc-(1->4)-alpha-D-GlcNAc-diphospho-di-trans,poly-cis-dolichol + GDP + H(+) [RHEA:29519]
  a beta-D-Man-(1->4)-beta-D-GlcNAc-(1->4)-alpha-D-GlcNAc-diphospho-di-trans,poly-cis-dolichol + GDP-alpha-D-mannose = an alpha-D-Man-(1->3)-beta-D-Man-(1->4)-beta-D-GlcNAc-(1->4)-alpha-D-GlcNAc-diphospho-di-trans,poly-cis-dolichol + GDP + H(+) [RHEA:29515]
Member: GDP-Man:Man3GlcNAc2-PP-dolichol alpha-1,2-mannosyltransferase (EC 2.4.1.131). Genes: CYBJADRAFT_182928 (A0A0H5C342)
  an alpha-D-Man-(1->3)-[alpha-D-Man-(1->6)]-beta-D-Man-(1->4)-beta-D-GlcNAc-(1->4)-alpha-D-GlcNAc-diphospho-di-trans,poly-cis-dolichol + 2 GDP-alpha-D-mannose = an alpha-D-Man-(1->2)-alpha-D-Man-(1->2)-alpha-D-Man-(1->3)-[alpha-D-Man-(1->6)]-beta-D-Man-(1->4)-beta-D-GlcNAc-(1->4)-alpha-D-GlcNAc-diphospho-di-trans,poly-cis-dolichol + 2 GDP + 2 H(+) [RHEA:29523]
Member: dolichyl-P-Man:Man5GlcNAc2-PP-dolichol alpha-1,3-mannosyltransferase (EC 2.4.1.258). Genes: CYBJADRAFT_127012 (A0A0H5CG42)
  an alpha-D-Man-(1->2)-alpha-D-Man-(1->2)-alpha-D-Man-(1->3)-[alpha-D-Man-(1->6)]-beta-D-Man-(1->4)-beta-D-GlcNAc-(1->4)-alpha-D-GlcNAc-diphospho-di-trans,poly-cis-dolichol + a di-trans,poly-cis-dolichyl beta-D-mannosyl phosphate = an alpha-D-Man-(1->2)-alpha-D-Man-(1->2)-alpha-D-Man-(1->3)-[alpha-D-Man-(1->3)-alpha-D-Man-(1->6)]-beta-D-Man-(1->4)-beta-D-GlcNAc-(1->4)-alpha-D-GlcNAc-diphospho-di-trans,poly-cis-dolichol + a di-trans,poly-cis-dolichyl phosphate + H(+) [RHEA:29527]
Member: dolichyl-P-Man:Man7GlcNAc2-PP-dolichol alpha-1,6-mannosyltransferase (EC 2.4.1.260). Genes: CYBJADRAFT_167725 (A0A1E4S2L6)
  an alpha-D-Man-(1->2)-alpha-D-Man-(1->2)-alpha-D-Man-(1->3)-[alpha-D-Man-(1->2)-alpha-D-Man-(1->3)-alpha-D-Man-(1->6)]-beta-D-Man-(1->4)-beta-D-GlcNAc-(1->4)-alpha-D-GlcNAc-diphospho-di-trans,poly-cis-dolichol + a di-trans,poly-cis-dolichyl beta-D-mannosyl phosphate = an alpha-D-Man-(1->2)-alpha-D-Man-(1->2)-alpha-D-Man-(1->3)-[alpha-D-Man-(1->2)-alpha-D-Man-(1->3)-[alpha-D-Man-(1->6)]-alpha-D-Man-(1->6)]-beta-D-Man-(1->4)-beta-D-GlcNAc-(1->4)-alpha-D-GlcNAc-diphospho-di-trans,poly-cis-dolichol + a di-trans,poly-cis-dolichyl phosphate + H(+) [RHEA:29535]
Member: dolichyl-P-Glc:Glc2Man9GlcNAc2-PP-dolichol alpha-1,2-glucosyltransferase (EC 2.4.1.256). Genes: CYBJADRAFT_146367 (A0A0H5C0N9)
  an alpha-D-Glc-(1->3)-alpha-D-Glc-(1->3)-alpha-D-Man-(1->2)-alpha-D-Man-(1->2)-alpha-D-Man-(1->3)-[alpha-D-Man-(1->2)-alpha-D-Man-(1->3)-[alpha-D-Man-(1->2)-alpha-D-Man-(1->6)]-alpha-D-Man-(1->6)]-beta-D-Man-(1->4)-beta-D-GlcNAc-(1->4)-alpha-D-GlcNAc-diphospho-di-trans,poly-cis-dolichol + a di-trans,poly-cis-dolichyl beta-D-glucosyl phosphate = a alpha-D-Glc-(1->2)-alpha-D-Glc-(1->3)-alpha-D-Glc-(1->3)-alpha-D-Man-(1->2)-alpha-D-Man-(1->2)-alpha-D-Man-(1->3)-[alpha-D-Man-(1->2)-alpha-D-Man-(1->3)-[alpha-D-Man-(1->2)-alpha-D-Man-(1->6)]-alpha-D-Man-(1->6)]-beta-D-Man-(1->4)-beta-D-GlcNAc-(1->4)-alpha-D-GlcNAc-diphospho-di-trans,poly-cis-dolichol + a di-trans,poly-cis-dolichyl phosphate + H(+) [RHEA:29543]
Member: dolichyl-P-Glc:Glc1Man9GlcNAc2-PP-dolichol alpha-1,3-glucosyltransferase (EC 2.4.1.265). Genes: CYBJADRAFT_165520 (A0A0H5C097)
  an alpha-D-Glc-(1->3)-alpha-D-Man-(1->2)-alpha-D-Man-(1->2)-alpha-D-Man-(1->3)-[alpha-D-Man-(1->2)-alpha-D-Man-(1->3)-[alpha-D-Man-(1->2)-alpha-D-Man-(1->6)]-alpha-D-Man-(1->6)]-beta-D-Man-(1->4)-beta-D-GlcNAc-(1->4)-alpha-D-GlcNAc-diphospho-di-trans,poly-cis-dolichol + a di-trans,poly-cis-dolichyl beta-D-glucosyl phosphate = an alpha-D-Glc-(1->3)-alpha-D-Glc-(1->3)-alpha-D-Man-(1->2)-alpha-D-Man-(1->2)-alpha-D-Man-(1->3)-[alpha-D-Man-(1->2)-alpha-D-Man-(1->3)-[alpha-D-Man-(1->2)-alpha-D-Man-(1->6)]-alpha-D-Man-(1->6)]-beta-D-Man-(1->4)-beta-D-GlcNAc-(1->4)-alpha-D-GlcNAc-diphospho-di-trans,poly-cis-dolichol + a di-trans,poly-cis-dolichyl phosphate + H(+) [RHEA:31307]
Member: ditrans,polycis-polyprenyl diphosphate synthase [(2E,6E)-farnesyl diphosphate specific] (EC 2.5.1.87). Genes: CYBJADRAFT_122108 (A0A1E4SA01)
  n isopentenyl diphosphate + (2E,6E)-farnesyl diphosphate = a di-trans,poly-cis-polyprenyl diphosphate + n diphosphate [RHEA:53008]
Member: dolichyl-phosphate-mannose--protein mannosyltransferase (EC 2.4.1.109). Genes: CYBJADRAFT_195354 (A0A1E4RUX0), CYBJADRAFT_164511 (A0A1E4RVM2), CYBJADRAFT_178544 (A0A1E4RWD6)
  a di-trans,poly-cis-dolichyl beta-D-mannosyl phosphate + L-threonyl-[protein] = 3-O-(alpha-D-mannosyl)-L-threonyl-[protein] + a di-trans,poly-cis-dolichyl phosphate + H(+) [RHEA:53396]
  a di-trans,poly-cis-dolichyl beta-D-mannosyl phosphate + L-seryl-[protein] = 3-O-(alpha-D-mannosyl)-L-seryl-[protein] + a di-trans,poly-cis-dolichyl phosphate + H(+) [RHEA:17377]
Member: polyprenal reductase (EC 1.3.1.94). Genes: CYBJADRAFT_166429 (A0A1E4S595)
  a di-trans,poly-cis-dolichal + NADP(+) = a di-trans,poly-cis-polyprenal + NADPH + H(+) [RHEA:80727]
Other members. Genes: CYBJADRAFT_130612 (A0A1E4RXK1), CYBJADRAFT_163527 (A0A1E4RYR9), CYBJADRAFT_163381 (A0A1E4RZC7), CYBJADRAFT_113462 (A0A1E4S2X0), CYBJADRAFT_149771 (A0A1E4S4R2), CYBJADRAFT_166032 (A0A1E4S6Y6), CYBJADRAFT_119060 (A0A1E4S8M3), CYBJADRAFT_176134 (A0A1E4S945)
